EMBL GEMs Kaistia soli DSM 19436: genome-scale metabolic model of Kaistia soli DSM 19436
Built automatically with CarveMe from the RefSeq genome (Machado et al. 2018, PMID 30192979).

The model has 1842 reactions, 1309 metabolites and 1006 genes. Metabolites by compartment: cytosol 915, periplasm 215, extracellular space 179.
The model file names no subsystems; reactions are grouped by the subsystem or pathway that their identifiers have in BiGG, VMH, KEGG or MetaCyc, so a group may be only a fragment of its pathway.

Subsystems (reactions, genes):
- Exchange and demand reactions: 177, 0
- Glycerophospholipid metabolism: 153, 23
- Transport, Inner Membrane: 150, 128
- Cofactor and Prosthetic Group Biosynthesis: 129, 107
- Alternate Carbon Metabolism: 120, 110
- Cell Envelope Biosynthesis: 119, 48
- Transport: 84, 112
- Transport, Outer Membrane Porin: 84, 4
- Nucleotide Salvage Pathway: 80, 68
- Membrane Lipid Metabolism: 43, 23
- Inorganic Ion Transport and Metabolism: 43, 40
- Lipopolysaccharide Biosynthesis / Recycling: 35, 22
- Arginine and proline metabolism: 34, 32
- Murein Recycling: 31, 28
- Transport, extracellular: 27, 14
- PHAs Metabolism: 22, 3
- Purine and Pyrimidine Biosynthesis: 21, 21
- Oxidative Phosphorylation: 21, 27
- Glycolysis / Gluconeogenesis: 20, 30
- Tyrosine, Tryptophan, and Phenylalanine Metabolism: 19, 27
- Valine, leucine, and isoleucine metabolism: 18, 18
- Transport, Outer Membrane: 17, 5
- Lysine metabolism: 16, 10
- Methionine Metabolism: 16, 17
- Histidine metabolism: 16, 21
- Reactions with no subsystem: 14, 16
- Threonine and Lysine Metabolism: 13, 19
- Carbohydrates and related molecules: 12, 9
- Murein Biosynthesis: 12, 9
- Folate Metabolism: 11, 10
- Pentose phosphate pathway: 11, 14
- Citric Acid Cycle: 10, 12
- Glycine and Serine Metabolism: 10, 10
- Membrane Metabolism: 10, 1
- Pyruvate metabolism: 9, 10
- Cysteine Metabolism: 9, 21
- 4 hydroxyphenylacetate catabolism: 8, 9
- Aromatic Compounds Degradation, B Ketoadipate pathway: 8, 11
- Amino acids and related molecules: 8, 4
- Alanine and Aspartate Metabolism: 8, 11
- Amino Acid Metabolism: 7, 5
- Phosphate and sulfur: 7, 1
- Butanoate metabolism: 6, 6
- Anaplerotic Reactions: 6, 8
- Nitrogen metabolism: 5, 5
- Methylglyoxal Metabolism: 5, 10
- Fatty Acid Metabolism: 5, 1
- Putative Transporters: 5, 1
- Vitamins and Cofactor Biosynthesis: 4, 4
- Nucleotides: 4, 3
- TCA cycle: 4, 4
- Sulfur metabolism: 4, 2
- Central Metabolism: 4, 6
- NAD Metabolism: 4, 3
- Glycolysis: 3, 2
- Aromatic Acid Breakdown: 3, 5
- Galactose metabolism: 3, 1
- Propanoate metabolism: 3, 4
- Lysine biosynthesis: 3, 2
- Glycerolipid metabolism: 3, 8
- Aromatic Compound degradation: 3, 1
- Folate biosynthesis: 3, 2
- Pyrimidine catabolism: 3, 3
- Polyprenyl Metabolism: 3, 2
- Fructose and mannose metabolism: 3, 3
- Energy Metabolism: 3, 2
- Membrane bioenergetics: 3, 1
- Glutamate metabolism: 3, 7
- Glyoxylate and dicarboxylate metabolism: 3, 7
- Glycine, serine, alanine, and threonine metabolism: 3, 3
- Pyrimidine metabolism: 3, 2
- Mannan Metabolism: 3, 1
- Nucleotides and nucleic acids: 3, 6
- Fatty Acid Degradation: 2, 1
- Nucleotide Metabolism: 2, 2
- Glycine, serine and threonine metabolism: 2, 3
- Alternate Carbon and Nitrogen source, Amines and Polyamines Metabolism: 2, 3
- Starch and sucrose metabolism: 2, 2
- Other Amino Acid Metabolism: 2, 4
- Purine metabolism: 2, 1
- Riboflavin metabolism: 2, 2
- Glyoxylate Metabolism: 2, 2
- Glutathione metabolism: 2, 3
- Tyrosine metabolism: 2, 3
- Sugar Metabolism: 2, 1
- Biomass and maintenance functions: 2, 2
- Gluconeogenesis: 2, 2
- Respiration: 2, 2
- Pentose and glucuronate interconversions: 2, 1
- Xylan Metabolism: 2, 0
- Benzoate degradation: 1, 2
- Urea cycle and metabolism of amino groups: 1, 1
- Carbohydrate Metabolism: 1, 1
- Pyruvate Met: 1, 1
- Purine metabolism (De novo): 1, 2
- IMP Biosynthesis: 1, 2
- Stickland Reaction: 1, 1
- Redox Metabolism: 1, 4
- Ubiquinone Biosynthesis: 1, 1
- Other function: 1, 1
- Valine, leucine and isoleucine degradation: 1, 0
- Fatty acid synthesis: 1, 0
- Methane metabolism: 1, 6
- Calvin cycle/Pentose phosphate pathway: 1, 1
- Channel-type facilitator: 1, 5
- Respiratory chain: 1, 1
- Terpenoid backbone biosynthesis: 1, 1
- 1 2 Propanediol Catabolism: 1, 1
- Inositol Metabolism: 1, 2
- Other: 1, 0
- Photorespiration/Glyoxylate Degredation: 1, 1
- Vitamin B6 metabolism: 1, 1
- Raffinose Metabolism: 1, 1
- Alternate Carbon source: 1, 1
- Secondary transporters: 1, 0
- Alanine, aspartate and glutamate metabolism: 1, 1
- Oxidoreduction of electron transfer metabolites: 1, 1
- Cofactor and Prosthetic Group Metabolism: 1, 5
- ATP-driven transport: 1, 5
- Thiamine metabolism: 1, 1
- Tryptophan metabolism: 1, 3
- UREA CYCLE: 1, 3
- Transport, ABC system: 1, 5

Biomass reaction Biomass reaction: 0.000215957 10-Formyltetrahydrofolate + 0.497466 L-Alanine + 0.000215957 S-Adenosyl-L-methionine + 0.286451 L-Arginine + 0.233442 L-Asparagine + 0.233442 L-Aspartate + 52.4155 ATP + 0.00504062 Calcium + 0.00504062 Chloride + 0.000557809 Coenzyme A + 9.68419e-05 Co2+ + 0.129292 CTP + 0.000686609 Cu2+ + 0.0886878 L-Cysteine + 0.0253397 DATP + 0.0261638 DCTP + 0.0261638 DGTP + 0.0253397 DTTP + 0.000215957 Flavin adenine dinucleotide oxidized + 0.00650293 Fe2+ + 0.00756142 Fe3+ + 0.254849 L-Glutamine + 0.254849 L-Glutamate + 0.59329 Glycine + 0.208303 GTP + 47.0666 H2O + 0.0917461 L-Histidine + 0.281354 L-Isoleucine + 0.189029 Potassium + 0.436303 L-Leucine + 0.332324 L-Lysine + 0.148832 L-Methionine + 0.00840103 Magnesium + 0.000215957 5,10-Methylenetetrahydrofolate + 0.000669178 Mn2+ + 9.68419e-05 Menaquinol 8 + 0.00177318 Nicotinamide adenine dinucleotide + 0.000432883 Nicotinamide adenine dinucleotide phosphate + 0.179414 L-Phenylalanine + 0.214074 L-Proline + 0.000215957 Pyridoxal 5'-phosphate + 0.000215957 Riboflavin + 0.208977 L-Serine + 0.004201 Sulfate + 0.000215957 5,6,7,8-Tetrahydrofolate + 0.000215957 Thiamine diphosphate + 0.245675 L-Threonine + 0.0550478 L-Tryptophan + 0.133541 L-Tyrosine + 0.0968419 Undecaprenyl-diphospho-N-acetylmuramoyl-(N-acetylglucosamine)-L-ala-D-glu-meso-2,6-diaminopimeloyl-D-ala-D-ala + 0.139553 UTP + 0.409798 L-Valine + 0.000330231 Zinc => 52.2462 ADP + 52.2462 H+ + 52.242 Phosphate + 0.749462 Diphosphate